Cell wall organisation > pectin > rhamnogalacturonan II > biosynthesis > 2-keto-3-deoxymanno-octulosonic acid (KDO) biosynthesis
Coffea canephora, MapMan bin assignment (PLAZA 5.0)

Identifier: 21.3.3.1.2
Parent bin: Cell wall organisation > pectin > rhamnogalacturonan II > biosynthesis
Child terms with annotated genes: Cell wall organisation > pectin > rhamnogalacturonan II > biosynthesis > 2-keto-3-deoxymanno-octulosonic acid (KDO) biosynthesis > D-arabinose-5-phosphate isomerase (1); Cell wall organisation > pectin > rhamnogalacturonan II > biosynthesis > 2-keto-3-deoxymanno-octulosonic acid (KDO) biosynthesis > KDO-8-phosphate synthase (1); Cell wall organisation > pectin > rhamnogalacturonan II > biosynthesis > 2-keto-3-deoxymanno-octulosonic acid (KDO) biosynthesis > CMP-KDO synthetase (1)

Cell wall organisation > pectin > rhamnogalacturonan II > biosynthesis > 2-keto-3-deoxymanno-octulosonic acid (KDO) biosynthesis > D-arabinose-5-phosphate isomerase (1):
- Cc04_g09710

Cell wall organisation > pectin > rhamnogalacturonan II > biosynthesis > 2-keto-3-deoxymanno-octulosonic acid (KDO) biosynthesis > KDO-8-phosphate synthase (1):
Cc11_g02350

Cell wall organisation > pectin > rhamnogalacturonan II > biosynthesis > 2-keto-3-deoxymanno-octulosonic acid (KDO) biosynthesis > CMP-KDO synthetase (1):
Cc05_g12120
